One subsystem of sjapgem S.japonica carotenoid curated, a genome-scale metabolic model of Saccharina japonica: 5 reactions and 23 genes.

1. decanoate--CoA ligase
   coenzyme A + ATP + decanoate -> diphosphate + decanoyl-CoA + AMP  (cytosol)
   Genes: (SJ03650) or (SJ13972) or (SJ08691) or (SJ08692) or (SJ05591) or (SJ08690)

2. decanoyl-CoA dehydrogenase
   decanoyl-CoA + H+ + an oxidized electron-transfer flavoprotein -> (2E)-dec-2-enoyl-CoA + a reduced electron-transfer flavoprotein  (cytosol)
   Genes: SJ15262

3. trans-Δ2-decenoyl-CoA hydratase
   H2O + (2E)-dec-2-enoyl-CoA -> (S)-3-hydroxydecanoyl-CoA  (cytosol)
   Genes: (SJ21390) or (SJ10275) or (SJ07211) or (SJ03913) or (SJ14591) or (SJ00040) or (SJ03584)

4. 3-hydroxyacyl-CoA dehydrogenase
   NAD+ + (S)-3-hydroxydecanoyl-CoA -> 3-oxodecanoyl-CoA + NADH + H+  (cytosol)
   Genes: (SJ21390) or (SJ03584) or (SJ01444) or (SJ17348) or (SJ16470) or (SJ16180) or (SJ07211) or (SJ06127)

5. acetyl-CoA C-octanoyltransferase
   3-oxodecanoyl-CoA + coenzyme A -> octanoyl-CoA + acetyl-CoA  (cytosol)
   Genes: (SJ14898) or (SJ21818) or (SJ16470) or (SJ09371) or (SJ21817)

Subsystem: fatty acid salvage